Folate biosynthesis in Nitrincola iocasae KXZD1103

Genome GCF_008727795.1 (Gammaproteobacteria); 8 of 9 orthologous groups present.

- FolE, GTP cyclohydrolase I (COG0302; EC 3.5.4.16): F5I99_RS09325 (WP_151055367.1, 212 aa)
- FolE2, GTP cyclohydrolase II (COG1469; EC 3.5.4.16): F5I99_RS12895 (WP_225307406.1, 315 aa)
- NIF3, GTP cyclohydrolase II (COG0327; EC 3.5.4.16): F5I99_RS13715 (WP_151056910.1, 256 aa)
- FolB, Dihydroneopterin aldolase (COG1539; EC 4.1.2.25): F5I99_RS04425 (WP_151053836.1, 118 aa), F5I99_RS09320 (WP_151055365.1, 121 aa)
- FolK, 7,8-dihydro-6-hydroxymethylpterin-pyrophosphokinase (COG0801; EC 2.7.6.3): F5I99_RS02875 (WP_151053562.1, 162 aa), F5I99_RS04430 (WP_151053837.1, 173 aa)
- FolP, Dihydropteroate synthase (COG0294; EC 2.5.1.15): F5I99_RS02750 (WP_225307520.1, 288 aa)
- FolC, Folylpolyglutamate synthase/Dihydrofolate synthase (COG0285; EC 6.3.2.12;EC 6.3.2.17): F5I99_RS10935 (WP_151055948.1, 434 aa)
- FolA, Dihydrofolate reductase (COG0262; EC 1.5.1.3): F5I99_RS01095 (WP_191905915.1, 174 aa)
Not found in this genome: PhoA (COG1785)
